Pathway: beta-Alanine metabolism - Shewanella vesiculosa
KEGG pathway svm00410
Organism: Shewanella vesiculosa (Prokaryotes > Bacteria > other Gammaproteobacteria > Shewanella)
Genes are placed on KEGG's reference pathway by orthology. The organism may not use every step.
Only part of this genome's gene assignments is listed here.
Class: Metabolism > Metabolism of other amino acids

[Reactions]
* Propenoyl-CoA <=> 3-Hydroxypropionyl-CoA. 3-Hydroxypropionyl-CoA <=> Propenoyl-CoA + H2O (R03045, EC 4.2.1.17). Catalysed by 3-hydroxyacyl-CoA dehydrogenase / enoyl-CoA hydratase / 3-hydroxybutyryl-CoA epimerase / enoyl-CoA isomerase: fadB (KDH10_003038).
* 3-Oxopropanoate => Acetyl-CoA. 3-Oxopropanoate + CoA + NAD+ <=> Acetyl-CoA + CO2 + NADH + H+ (R00705, EC 1.2.1.18, 1.2.1.27). Catalysed by malonate-semialdehyde dehydrogenase (acetylating) / methylmalonate-semialdehyde dehydrogenase: KDH10_004022.
* 3-Oxopropanoate => Acetyl-CoA. 3-Oxopropanoate + CoA + NADP+ <=> Acetyl-CoA + CO2 + NADPH + H+ (R00706, EC 1.2.1.18). Catalysed by malonate-semialdehyde dehydrogenase (acetylating) / methylmalonate-semialdehyde dehydrogenase: KDH10_004022.
* 3-Oxopropanoate <=> beta-Alanine. L-Alanine + 3-Oxopropanoate <=> Pyruvate + beta-Alanine (R00907, EC 2.6.1.18). Catalysed by beta-alanine--pyruvate transaminase: KDH10_004023.
* beta-Alanine <=> 3-Oxopropanoate. beta-Alanine + 2-Oxoglutarate <=> 3-Oxopropanoate + L-Glutamate (R00908, EC 2.6.1.19). Catalysed by 4-aminobutyrate aminotransferase / (S)-3-amino-2-methylpropionate transaminase / 5-aminovalerate transaminase: gabT (KDH10_004047).
